Ethylmalonic Encephalopathy (SMP0120476, PW121728)

Organism: Mus musculus
Category: Metabolite Pathway / Disease

Summary:
Ethylmalonic Encephalopathy (Epema Syndrome; EE) is a rare autosomal recessive disorder caused by a mutation in the ETHE1 gene which codes for protein ETHE1. A deficiency of this protein inhibits proper energy production in mitochondria and a deficiency in cytochrome c oxidase. This results in accumulation of 2-methylbutyrylglycine, N-butyrylglycine, isobutyrylglycine, isovalerylglycine, and methylsuccinic acid in urine. Concentrations of L-carnitine are reduced in plasma. Symptoms, which present at birth, include peripheral neuropathy, seizures, microcephaly, and hypotonia lead to premature death. Treatment includes riboflavin and L-carnitine.

Reactions:
1. Acetyl-CoA + Tetradecanoyl-CoA <=> Coenzyme A + 3-Oxohexadecanoyl-CoA; catalysed by Acetyl-CoA acyltransferase; EC 2.3.1.16; in Mitochondrial Matrix
2. Lauroyl-CoA + Acetyl-CoA => 3-Oxotetradecanoyl-CoA + Coenzyme A; catalysed by Acetyl-CoA acyltransferase; EC 2.3.1.16; in Mitochondrial Matrix
3. Acetyl-CoA + Decanoyl-CoA => Coenzyme A + 3-Oxododecanoyl-CoA; catalysed by Acetyl-CoA acyltransferase; EC 2.3.1.16; in Mitochondrial Matrix
4. Acetyl-CoA + Octanoyl-CoA <=> Coenzyme A + 3-Oxodecanoyl-CoA; catalysed by Acetyl-CoA acyltransferase; EC 2.3.1.16; in Mitochondrial Matrix
5. Acetyl-CoA + Hexanoyl-CoA <=> Coenzyme A + 3-Oxooctanoyl-CoA; catalysed by Acetyl-CoA acyltransferase; EC 2.3.1.16; in Mitochondrial Matrix
6. Acetyl-CoA + Butyryl-CoA => 3-Oxohexanoyl-CoA + Coenzyme A; catalysed by Acetyl-CoA acyltransferase; EC 2.3.1.16; in Mitochondrial Matrix
7. 2 Acetyl-CoA <=> Acetoacetyl-CoA + Coenzyme A; catalysed by Acetyl-CoA acetyltransferase, mitochondrial; in Mitochondrial Matrix
8. 3-Hydroxyhexadecanoyl-CoA + NAD <=> 3-Oxohexadecanoyl-CoA + NADH + Hydrogen Ion; catalysed by Trifunctional enzyme, mitochondrial (Hadha); in Mitochondrial Matrix
9. 3-Hydroxytetradecanoyl-CoA <=> Water + (2E)-Tetradecenoyl-CoA; catalysed by Enoyl-CoA hydratase, mitochondrial (Echs1); in Mitochondrial Matrix
10. 3-Hydroxydodecanoyl-CoA => Water + (2E)-Tetradecenoyl-CoA; catalysed by Enoyl-CoA hydratase, mitochondrial (Echs1); in Mitochondrial Matrix
11. 3-Hydroxydecanoyl-CoA <=> (2E)-Decenoyl-CoA + Water; catalysed by Enoyl-CoA hydratase, mitochondrial (Echs1); in Mitochondrial Matrix
12. 3-Hydroxyoctanoyl-CoA <=> Water + (2E)-Octenoyl-CoA; catalysed by Enoyl-CoA hydratase, mitochondrial (Echs1); in Mitochondrial Matrix
13. 3-Hydroxyhexanoyl-CoA <=> Water + (2E)-Hexenoyl-CoA; catalysed by Enoyl-CoA hydratase, mitochondrial (Echs1); in Mitochondrial Matrix
14. 3-Hydroxybutyryl-CoA <=> Crotonoyl-CoA + Water; catalysed by Enoyl-CoA hydratase, mitochondrial (Echs1); in Mitochondrial Matrix
15. 3-Hydroxytetradecanoyl-CoA + NAD <=> 3-Oxotetradecanoyl-CoA + NADH + Hydrogen Ion; catalysed by Trifunctional enzyme, mitochondrial (Hadha); in Mitochondrial Matrix
16. 3-Hydroxydodecanoyl-CoA + NAD <=> 3-Oxododecanoyl-CoA + NADH + Hydrogen Ion; catalysed by Trifunctional enzyme, mitochondrial (Hadha); in Mitochondrial Matrix
17. NAD + 3-Hydroxydecanoyl-CoA <=> 3-Oxodecanoyl-CoA + NADH + Hydrogen Ion; catalysed by Trifunctional enzyme, mitochondrial (Hadha); in Mitochondrial Matrix
18. 3-Hydroxyoctanoyl-CoA + NAD <=> NADH + 3-Oxooctanoyl-CoA + Hydrogen Ion; catalysed by Trifunctional enzyme, mitochondrial (Hadha); in Mitochondrial Matrix
19. 3-Hydroxyhexanoyl-CoA + NAD <=> 3-Oxohexanoyl-CoA + NADH + Hydrogen Ion; catalysed by Trifunctional enzyme, mitochondrial (Hadha); in Mitochondrial Matrix
20. 3-Hydroxybutyryl-CoA + NAD <=> Acetoacetyl-CoA + NADH + Hydrogen Ion; catalysed by Trifunctional enzyme, mitochondrial (Hadha); in Mitochondrial Matrix
21. Tetradecanoyl-CoA + electron-transfer flavoprotein => Reduced electron-transfer flavoprotein + (2E)-Tetradecenoyl-CoA; catalysed by Medium-chain specific acyl-CoA dehydrogenase, mitochondrial (Acadm), Long-chain specific acyl-CoA dehydrogenase, mitochondrial (Acadl); in Mitochondrial Matrix
22. Lauroyl-CoA + electron-transfer flavoprotein => Reduced electron-transfer flavoprotein + (2E)-Tetradecenoyl-CoA; catalysed by Medium-chain specific acyl-CoA dehydrogenase, mitochondrial (Acadm), Long-chain specific acyl-CoA dehydrogenase, mitochondrial (Acadl); in Mitochondrial Matrix
23. Glutaryl-CoA => Crotonoyl-CoA + Carbon dioxide; catalysed by Glutaryl-CoA dehydrogenase, mitochondrial (Gcdh); EC 1.3.8.6; in Mitochondrial Matrix
24. 3-Hydroxyhexadecanoyl-CoA <=> (2E)-Hexadecenoyl-CoA + Water; catalysed by Enoyl-CoA hydratase, mitochondrial (Echs1); in Mitochondrial Matrix
25. electron-transfer flavoprotein + Decanoyl-CoA => (2E)-Decenoyl-CoA + Reduced electron-transfer flavoprotein; catalysed by Medium-chain specific acyl-CoA dehydrogenase, mitochondrial (Acadm), Long-chain specific acyl-CoA dehydrogenase, mitochondrial (Acadl); in Mitochondrial Matrix
26. Octanoyl-CoA + electron-transfer flavoprotein => Reduced electron-transfer flavoprotein + (2E)-Octenoyl-CoA; catalysed by Long-chain specific acyl-CoA dehydrogenase, mitochondrial (Acadl), Medium-chain specific acyl-CoA dehydrogenase, mitochondrial (Acadm); in Mitochondrial Matrix
27. Hexanoyl-CoA + electron-transfer flavoprotein => Reduced electron-transfer flavoprotein + (2E)-Hexenoyl-CoA; catalysed by Long-chain specific acyl-CoA dehydrogenase, mitochondrial (Acadl), Short-chain specific acyl-CoA dehydrogenase, mitochondrial (Acads), Medium-chain specific acyl-CoA dehydrogenase, mitochondrial (Acadm), Short/branched chain specific acyl-CoA dehydrogenase, mitochondrial (Acadsb); EC 1.3.8.8; in Mitochondrial Matrix
28. electron-transfer flavoprotein + Butyryl-CoA <=> Crotonoyl-CoA + Reduced electron-transfer flavoprotein; catalysed by Long-chain specific acyl-CoA dehydrogenase, mitochondrial (Acadl), Short/branched chain specific acyl-CoA dehydrogenase, mitochondrial (Acadsb), Medium-chain specific acyl-CoA dehydrogenase, mitochondrial (Acadm); EC 1.3.8.8; in Mitochondrial Matrix
29. Coenzyme A + Palmitic acid + Adenosine triphosphate => Adenosine monophosphate + Palmityl-CoA + Pyrophosphate; catalysed by Long-chain-fatty-acid--CoA ligase 1 (Acsl1); EC 6.2.1.3; in Mitochondrial Outer Membrane
30. L-Carnitine + Palmityl-CoA <=> L-Palmitoylcarnitine + Coenzyme A; catalysed by Carnitine O-palmitoyltransferase 2, mitochondrial (Cpt2), Carnitine O-palmitoyltransferase 1 in Mitochondrial Outer Membrane; EC 2.3.1.21; in Mitochondrial Inner Membrane
31. Transport: L-Palmitoylcarnitine [Cytoplasm] => L-Palmitoylcarnitine [Mitochondrial Matrix]
32. electron-transfer flavoprotein [Mitochondrial Inner Membrane] + Palmityl-CoA [Mitochondrial Inner Membrane] => (2E)-Hexadecenoyl-CoA [Mitochondrial Matrix] + Reduced electron-transfer flavoprotein [Mitochondrial Matrix]; catalysed by Very long-chain specific acyl-CoA dehydrogenase, mitochondrial (Acadvl) in Mitochondrial Inner Membrane, Long-chain specific acyl-CoA dehydrogenase, mitochondrial (Acadl) in Mitochondrial Matrix, Medium-chain specific acyl-CoA dehydrogenase, mitochondrial (Acadm) in Mitochondrial Matrix; EC 1.3.8.9

Linked pathways:
Tyrosine Metabolism (SMP0087235) via Palmitic acid; Glycerolipid Metabolism (SMP0000039) via Palmitic acid; Fatty Acid Elongation in Mitochondria (SMP0000054) via Palmitic acid

Proteins:
Trifunctional enzyme subunit alpha, mitochondrial (Hadha, Q8BMS1); Glutaryl-CoA dehydrogenase, mitochondrial (Gcdh, Q60759); Enoyl-CoA hydratase, mitochondrial (Echs1, Q8BH95); Short-chain specific acyl-CoA dehydrogenase, mitochondrial (Acads, Q07417); Long-chain-fatty-acid--CoA ligase 1 (Acsl1, P41216); Short/branched chain specific acyl-CoA dehydrogenase, mitochondrial (Acadsb, Q9DBL1); Long-chain specific acyl-CoA dehydrogenase, mitochondrial (Acadl, P51174); Medium-chain specific acyl-CoA dehydrogenase, mitochondrial (Acadm, P45952); Very long-chain specific acyl-CoA dehydrogenase, mitochondrial (Acadvl, P50544); Carnitine O-palmitoyltransferase 2, mitochondrial (Cpt2, P52825)

Metabolites:
(2E)-Decenoyl-CoA; (2E)-Hexadecenoyl-CoA; (2E)-Hexenoyl-CoA; (2E)-Octenoyl-CoA; (2E)-Tetradecenoyl-CoA; 3-Hydroxybutyryl-CoA; 3-Hydroxydecanoyl-CoA; 3-Hydroxydodecanoyl-CoA; 3-Hydroxyhexadecanoyl-CoA; 3-Hydroxyhexanoyl-CoA; 3-Hydroxyoctanoyl-CoA; 3-Hydroxytetradecanoyl-CoA; 3-Oxodecanoyl-CoA; 3-Oxododecanoyl-CoA; 3-Oxohexadecanoyl-CoA; 3-Oxohexanoyl-CoA; 3-Oxooctanoyl-CoA; 3-Oxotetradecanoyl-CoA; Acetoacetyl-CoA; Acetyl-CoA; Adenosine monophosphate; Adenosine triphosphate; Butyryl-CoA; Carbon dioxide; Coenzyme A; Crotonoyl-CoA; Decanoyl-CoA; Glutaryl-CoA; Hexanoyl-CoA; Hydrogen Ion; L-Carnitine; L-Palmitoylcarnitine; Lauroyl-CoA; NAD; NADH; Octanoyl-CoA; Palmitic acid; Palmityl-CoA; Pyrophosphate; Reduced electron-transfer flavoprotein; Tetradecanoyl-CoA; Water; electron-transfer flavoprotein

References:
PMID 28933811, PMID 22903887, PMID 8307575, PMID 16141072, PMID 19468303, PMID 15489334, PMID 21183079, PMID 16916647, PMID 17208939